Plant polysaccharide degradation in Lactobacillus pontis DSM 8475
Subsystem of AGORA2 Lactobacillus pontis DSM 8475, a genome-scale metabolic model of Lactobacillus pontis DSM 8475, version 2.01. It holds 5 reactions and 4 genes.
Reactions are grouped by the subsystem they have in other AGORA2 strains.

- H2O + Stachyose ⇌ D-Galactose + Raffinose in the cytoplasm. a-galactosidase (stachyose) (EC 3.2.1.22), encoded by FD34_RS02700 or FD34_RS02540.
- H2O + Raffinose → D-Galactose + Sucrose in the cytoplasm. Raffinose galactohydrolase (EC 3.2.1.22), encoded by FD34_RS02700 or FD34_RS02540.
- H2O + Sucrose → D-Fructose + D-glucose in the cytoplasm. sucrose hydrolyzing enzyme (EC 3.2.1.26), encoded by FD34_RS06430.
- H2O + Raffinose → D-Fructose + Melibiose in the cytoplasm. raffinose hydrolyzing enzyme (EC 3.2.1.26), encoded by FD34_RS00400.
- H2O + Melibiose → D-Galactose + D-glucose in the cytoplasm. a-galactosidase (melibiose) (EC 3.2.1.22), encoded by FD34_RS02540 or FD34_RS02700.

Genes: FD34_RS02540, FD34_RS02700, FD34_RS00400, FD34_RS06430